Gut microbiome atlas model msp_0747: Selenocompound metabolism
Organism: unclassified Oscillospiraceae (metagenomic species pangenome msp_0747)
7 reactions.
The model file names no subsystems; reactions are grouped by the subsystem or pathway that their identifiers have in BiGG, VMH, KEGG or MetaCyc, so a group may be only a fragment of its pathway.

1. Selenomethionine methanethiol-lyase (deaminating), EC 4.4.1.11
   H2O + Selenomethionine <-> NH3 + 2-Oxobutyrate + Methaneselenol  (cytosol)

2. ATP:sulfate adenylyltransferase, EC 2.7.7.4
   ATP + Selenate <-> PPi + Adenylylselenate  (cytosol)

3. O-Succinyl-L-homoserine succinate-lyase (adding cysteine), EC 2.5.1.48
   Selenocysteine + O-Succinylhomoserine <-> Succinate + H+ + Selenocystathionine  (cytosol)

4. O-Phosphorylhomoserine succinate-lyase (adding cysteine), EC 2.5.1.48
   Selenocysteine + O-Phosphorylhomoserine <-> Phosphate + H+ + Selenocystathionine  (cytosol)

5. Hydrogen selenide:NADP+ oxidoreductase, EC 1.8.1.-
   3 NADPH + 3 H+ + Selenite -> 3 H2O + 3 NADP + Selenide  (cytosol)

6. ATP:selenide, water phosphotransferase, EC 2.7.9.3
   H2O + ATP + Selenide <-> Phosphate + AMP + 2 H+ + Selenophosphate  (cytosol)

7. selenocysteine synthase, EC 2.9.1.1
   2 H+ + Selenophosphate + L-Seryl-tRNA(Sec) <-> Phosphate + L-Selenocysteinyl-tRNA(Sec)  (cytosol)